Pathway: Styrene degradation - Streptomyces poriferorum
KEGG pathway spof00643
Organism: Streptomyces poriferorum (Prokaryotes > Bacteria > Actinomycetota > Streptomyces)
Genes are placed on KEGG's reference pathway by orthology. The organism may not use every step.
Class: Metabolism > Xenobiotics biodegradation and metabolism

[Reactions]
Homogentisate => 4-Maleylacetoacetate. Homogentisate + Oxygen <=> 4-Maleylacetoacetate (R02519, EC 1.13.11.5). Catalysed by homogentisate 1,2-dioxygenase: hmgA (P8A21_07865).
4-Fumarylacetoacetate => Fumarate + Acetoacetate. Acetoacetate + Fumarate <=> 4-Fumarylacetoacetate + H2O (R01364, EC 3.7.1.2). Catalysed by fumarylacetoacetase: fahA (P8A21_23425).
Acrylic acid => Propenoyl-CoA. Acetyl-CoA + Acrylic acid <=> Acetate + Propenoyl-CoA (R05509, EC 2.8.3.12). Catalysed by glutaconate CoA-transferase, subunit A: P8A21_31755; glutaconate CoA-transferase, subunit B: P8A21_31750.
Acrylamide => Acrylic acid. Acrylic acid + Ammonia <=> Acrylamide + H2O (R05551, EC 3.5.1.4). Catalysed by amidase: P8A21_02345, P8A21_02380, P8A21_04565, P8A21_05300, P8A21_33620.
2-Phenylacetamide => Phenylacetic acid. 2-Phenylacetamide + H2O <=> Phenylacetic acid + Ammonia (R02540, EC 3.5.1.4). Catalysed by amidase: P8A21_02345, P8A21_02380, P8A21_04565, P8A21_05300, P8A21_33620.
